Chorismate biosynthesis in Wylensekiella montiformis

Class: Metabolic intermediate biosynthesis. Proteins placed by automatic annotation (unreviewed entries).

Sub-pathway: chorismate from D-erythrose 4-phosphate and phosphoenolpyruvate
Step 2 of 7: 3-dehydroquinate synthase (EC 4.2.3.4). Genes: aroB (FYJ78_10885, A0A6I2UWU9)
  7-phospho-2-dehydro-3-deoxy-D-arabino-heptonate = 3-dehydroquinate + phosphate [RHEA:21968]
Step 3 of 7: 3-dehydroquinate dehydratase (EC 4.2.1.10). Genes: aroQ (FYJ78_04095, A0A6I2UQA5)
  3-dehydroquinate = 3-dehydroshikimate + H2O [RHEA:21096]
Step 4 of 7: shikimate dehydrogenase (NADP(+)) (EC 1.1.1.25). Genes: aroE (FYJ78_09510, A0A6I2UZ96)
  shikimate + NADP(+) = 3-dehydroshikimate + NADPH + H(+) [RHEA:17737]
Step 5 of 7: shikimate kinase (EC 2.7.1.71). Genes: aroK (FYJ78_10890, A0A6I2UTW5)
  shikimate + ATP = 3-phosphoshikimate + ADP + H(+) [RHEA:13121]
Step 6 of 7: 3-phosphoshikimate 1-carboxyvinyltransferase (EC 2.5.1.19). Genes: aroA (FYJ78_09265, A0A6I2UT19)
  3-phosphoshikimate + phosphoenolpyruvate = 5-O-(1-carboxyvinyl)-3-phosphoshikimate + phosphate [RHEA:21256]
Step 7 of 7: chorismate synthase (EC 4.2.3.5). Genes: aroC (FYJ78_10895, A0A6I2UYY2)
  5-O-(1-carboxyvinyl)-3-phosphoshikimate = chorismate + phosphate [RHEA:21020]
